Citric Acid Cycle in Agarivorans gilvus WH0801
Subsystem of EMBL GEMs Agarivorans gilvus WH0801, a genome-scale metabolic model of Agarivorans gilvus WH0801. It holds 12 reactions and 17 genes.
The model file names no subsystems; reactions are grouped by the subsystem or pathway that their identifiers have in BiGG, VMH, KEGG or MetaCyc, so a group may be only a fragment of its pathway.

1. Oxoglutarate dehydrogenase (dihydrolipoamide S-succinyltransferase) (AKGDb), EC 2.3.1.61
   CoA + S Succinyldihydrolipoamide => Succinyl-CoA + Dihydrolipoamide  (cytosol)

2. Succinyl-CoA synthetase (ADP-forming) (SUCOAS), EC 6.2.1.5
   ATP + CoA + Succinate <=> ADP + Phosphate + Succinyl-CoA  (cytosol)
   Genes: WP_055731954.1 and WP_055731955.1

3. Fumarate reductase (FRD2)
   Fumarate + Menaquinol 8 => Menaquinone 8 + Succinate  (cytosol)
   Genes: WP_055734004.1 and WP_055734005.1 and WP_055734006.1 and WP_055735071.1

4. Fumarate reductase (FRD3), EC 1.3.99.1
   2-Demethylmenaquinol 8 + Fumarate => 2-Demethylmenaquinone 8 + Succinate  (cytosol)
   Genes: WP_055734004.1 and WP_055734005.1 and WP_055734006.1 and WP_055735071.1

5. Fumarase (FUM), EC 4.2.1.2
   Fumarate + H2O <=> L-Malate  (cytosol)
   Genes: WP_055731483.1 or WP_055734936.1

6. Malate dehydrogenase (MDH), EC 1.1.1.37
   L-Malate + NAD+ <=> H+ + NADH + Oxaloacetate  (cytosol)
   Genes: WP_055732767.1

7. Citrate synthase (CS), EC 2.3.3.3
   Acetyl-CoA + H2O + Oxaloacetate => Citrate + CoA + H+  (cytosol)
   Genes: WP_055731961.1

8. Aconitase (ACONT), EC 4.2.1.3
   Citrate <=> Isocitrate  (cytosol)
   Genes: WP_055732777.1

9. Aconitase (half-reaction B, Isocitrate hydro-lyase) (ACONTb), EC 4.2.1.3
   Cis-Aconitate + H2O <=> Isocitrate  (cytosol)
   Genes: WP_055732777.1

10. Isocitrate dehydrogenase (NADP) (ICDHyr), EC 1.1.1.42
   Isocitrate + NADP+ <=> 2-Oxoglutarate + CO2 + NADPH  (cytosol)
   Genes: WP_055731837.1 or WP_055732570.1

11. Aconitase (half-reaction A, Citrate hydro-lyase) (ACONTa), EC 4.2.1.3
   Citrate <=> Cis-Aconitate + H2O  (cytosol)
   Genes: WP_055732777.1

12. Succinate dehydrogenase (SUCD1), EC 1.3.5.1
   FADH2 + Fumarate => FAD + Succinate  (cytosol)
   Genes: WP_055731957.1 and WP_055731958.1 and WP_055731959.1 and WP_055731960.1